Organism: Gallus gallus

Receptors in cell-cell communication lists:
- TGM2 (Protein-glutamine gamma-glutamyltransferase 2): listed by ConnectomeDB2025; inferred from the human pair; PMID 16757564

Ligand: ADGRG1